Carbohydrate metabolism > nucleotide sugar biosynthesis > UDP-D-glucuronic acid biosynthesis > myo-inositol oxidation pathway (MIOP) > multifunctional UDP-monosaccharide pyrophosphorylase
Salvia bowleyana, MapMan bin assignment (PLAZA 5.0)

Identifier: 3.13.3.2.3
Parent bin: Carbohydrate metabolism > nucleotide sugar biosynthesis > UDP-D-glucuronic acid biosynthesis > myo-inositol oxidation pathway (MIOP)

Genes assigned to this bin (1):
- SalBow7G3728
